Organism: Mus musculus
Source: Rat Genome Database disease ontology annotations
Evidence codes: ISO sequence orthology

Genes annotated directly (1):
- Alg8 (ALG8 alpha-1,3-glucosyltransferase): ISO from OMIM; ISO from ClinVar PMID:16199547

Disease: polycystic liver disease 3
A liver disease characterized by the development of multiple liver cysts that usually becomes apparent in adulthood that has material basis in heterozygous mutation in the ALG8 gene on chromosome 11q14.
Identifier: DOID:0060976
Synonyms: PCLD3; polycystic liver disease 3 with or without kidney cysts
Parent terms: is a polycystic liver disease
